Glycolysis in Parasphingorhabdus halotolerans

Class: Carbohydrate degradation. Proteins placed by automatic annotation (unreviewed entries).

Sub-pathway: D-glyceraldehyde 3-phosphate and glycerone phosphate from D-glucose
Step 2 of 4: glucose-6-phosphate isomerase (EC 5.3.1.9). Genes: pgi (HF685_02370, A0A6H2DHZ0)
  alpha-D-glucose 6-phosphate = beta-D-fructose 6-phosphate [RHEA:11816]

Sub-pathway: D-glyceraldehyde 3-phosphate from glycerone phosphate
Step 1 of 1: triose-phosphate isomerase (EC 5.3.1.1). Genes: tpiA (HF685_01295, A0A6H2DK38)
  D-glyceraldehyde 3-phosphate = dihydroxyacetone phosphate [RHEA:18585]

Sub-pathway: pyruvate from D-glyceraldehyde 3-phosphate
Step 2 of 5: phosphoglycerate kinase (EC 2.7.2.3). Genes: pgk (HF685_01080, A0A6H2DI57)
  (2R)-3-phosphoglycerate + ATP = (2R)-3-phospho-glyceroyl phosphate + ADP [RHEA:14801]
Step 3 of 5: phosphoglycerate mutase (2,3-diphosphoglycerate-dependent) (EC 5.4.2.11); phosphoglycerate mutase (2,3-diphosphoglycerate-independent) (EC 5.4.2.12). Genes: gpmA (HF685_12445, A0A6H2DPD2)
  (2R)-2-phosphoglycerate = (2R)-3-phosphoglycerate [RHEA:15901]

Not placed at a step:
Other members. Genes: HF685_00475 (A0A6H2DH25), HF685_01085 (A0A6H2DJZ8)
